Malonyl-CoA biosynthesis in Marilutibacter maris

Class: Lipid metabolism. Proteins placed by automatic annotation (unreviewed entries).

Sub-pathway: malonyl-CoA from acetyl-CoA
Step 1 of 1: biotin carboxylase (EC 6.3.4.14). Genes: C9I47_2815 (A0A2U9T711)
  N(6)-biotinyl-L-lysyl-[protein] + hydrogencarbonate + ATP = N(6)-carboxybiotinyl-L-lysyl-[protein] + ADP + phosphate + H(+) [RHEA:13501]
Step 1 of 1: acetyl-CoA carboxytransferase (EC 2.1.3.15). Genes: accA (C9I47_1098, A0A2U9T5Z0), accD (C9I47_1341, A0A2U9T6K7)
  N(6)-carboxybiotinyl-L-lysyl-[protein] + acetyl-CoA = N(6)-biotinyl-L-lysyl-[protein] + malonyl-CoA [RHEA:54728]
